# Purine metabolism - Nocardioides coralli
KEGG pathway ncq00230
Organism: Nocardioides coralli (Prokaryotes > Bacteria > Actinomycetota > Nocardioides)
Derived from the reference map by orthology, which does not show that the pathway is active here.
Class: Metabolism > Nucleotide metabolism

De novo purine biosynthesis, PRPP + glutamine => IMP (module M00048, complete in this genome):
Step 1: 5-Phospho-alpha-D-ribose 1-diphosphate + L-Glutamine => 5-Phosphoribosylamine. 5-Phosphoribosylamine + Diphosphate + L-Glutamate <=> L-Glutamine + 5-Phospho-alpha-D-ribose 1-diphosphate + H2O (R01072, EC 2.4.2.14). Catalysed by amidophosphoribosyltransferase: purF (K6T13_15545).
Step 2: 5-Phosphoribosylamine => 5'-Phosphoribosylglycinamide. ATP + 5-Phosphoribosylamine + Glycine <=> ADP + Orthophosphate + 5'-Phosphoribosylglycinamide (R04144, EC 6.3.4.13). Catalysed by phosphoribosylamine---glycine ligase: purD (K6T13_15645).
Step 3: 5'-Phosphoribosylglycinamide => 5'-Phosphoribosyl-N-formylglycinamide. 10-Formyltetrahydrofolate + 5'-Phosphoribosylglycinamide <=> Tetrahydrofolate + 5'-Phosphoribosyl-N-formylglycinamide (R04325, EC 2.1.2.2). Catalysed by phosphoribosylglycinamide formyltransferase 1: purN (K6T13_04145).
Step 4: 5'-Phosphoribosyl-N-formylglycinamide => 2-(Formamido)-N1-(5'-phosphoribosyl)acetamidine. ATP + 5'-Phosphoribosyl-N-formylglycinamide + L-Glutamine + H2O <=> ADP + Orthophosphate + 2-(Formamido)-N1-(5'-phosphoribosyl)acetamidine + L-Glutamate (R04463, EC 6.3.5.3). Catalysed by phosphoribosylformylglycinamidine synthase subunit PurS: purS (K6T13_15600); phosphoribosylformylglycinamidine synthase subunit PurQ / glutaminase: purQ (K6T13_15595); phosphoribosylformylglycinamidine synthase subunit PurL: purL (K6T13_15585).
Step 5: 2-(Formamido)-N1-(5'-phosphoribosyl)acetamidine => Aminoimidazole ribotide. ATP + 2-(Formamido)-N1-(5'-phosphoribosyl)acetamidine <=> ADP + Orthophosphate + Aminoimidazole ribotide (R04208, EC 6.3.3.1). Catalysed by phosphoribosylformylglycinamidine cyclo-ligase: purM (K6T13_15540).
Step 6: Aminoimidazole ribotide => 5-Carboxyamino-1-(5-phospho-D-ribosyl)imidazole. ATP + Aminoimidazole ribotide + HCO3- <=> ADP + Orthophosphate + 5-Carboxyamino-1-(5-phospho-D-ribosyl)imidazole (R07404, EC 6.3.4.18). Catalysed by 5-(carboxyamino)imidazole ribonucleotide synthase: K6T13_04680.
Step 7: 5-Carboxyamino-1-(5-phospho-D-ribosyl)imidazole <=> 1-(5-Phospho-D-ribosyl)-5-amino-4-imidazolecarboxylate (R07405, EC 5.4.99.18). Catalysed by 5-(carboxyamino)imidazole ribonucleotide mutase: purE (K6T13_04685).
Step 8: 1-(5-Phospho-D-ribosyl)-5-amino-4-imidazolecarboxylate <=> 1-(5'-Phosphoribosyl)-5-amino-4-(N-succinocarboxamide)-imidazole. ATP + 1-(5-Phospho-D-ribosyl)-5-amino-4-imidazolecarboxylate + L-Aspartate <=> ADP + Orthophosphate + 1-(5'-Phosphoribosyl)-5-amino-4-(N-succinocarboxamide)-imidazole (R04591, EC 6.3.2.6). Catalysed by phosphoribosylaminoimidazole-succinocarboxamide synthase: K6T13_15625.
Step 9: 1-(5'-Phosphoribosyl)-5-amino-4-(N-succinocarboxamide)-imidazole <=> 1-(5'-Phosphoribosyl)-5-amino-4-imidazolecarboxamide. 1-(5'-Phosphoribosyl)-5-amino-4-(N-succinocarboxamide)-imidazole <=> Fumarate + 1-(5'-Phosphoribosyl)-5-amino-4-imidazolecarboxamide (R04559, EC 4.3.2.2). Catalysed by adenylosuccinate lyase: purB (K6T13_15640).
Step 10: 1-(5'-Phosphoribosyl)-5-amino-4-imidazolecarboxamide => 1-(5'-Phosphoribosyl)-5-formamido-4-imidazolecarboxamide. 10-Formyltetrahydrofolate + 1-(5'-Phosphoribosyl)-5-amino-4-imidazolecarboxamide <=> Tetrahydrofolate + 1-(5'-Phosphoribosyl)-5-formamido-4-imidazolecarboxamide (R04560, EC 2.1.2.3). Catalysed by phosphoribosylaminoimidazolecarboxamide formyltransferase / IMP cyclohydrolase: purH (K6T13_04150).
Step 11: 1-(5'-Phosphoribosyl)-5-formamido-4-imidazolecarboxamide <=> IMP. IMP + H2O <=> 1-(5'-Phosphoribosyl)-5-formamido-4-imidazolecarboxamide (R01127, EC 3.5.4.10). Catalysed by phosphoribosylaminoimidazolecarboxamide formyltransferase / IMP cyclohydrolase: purH.

Adenine ribonucleotide degradation, AMP => Urate (module M00958, complete in this genome):
Step 1: AMP => IMP. Reaction R00181. No gene is listed for this step.
Step 2: IMP => Inosine. IMP + H2O <=> Inosine + Orthophosphate (R01126, EC 3.1.3.5). Catalysed by 5'-nucleotidase: K6T13_07025; 5'-nucleotidase: K6T13_05685.
Step 3: From the substrate of step 1: AMP => Adenosine. AMP + H2O <=> Adenosine + Orthophosphate (R00183, EC 3.1.3.5). Catalysed by 5'-nucleotidase: K6T13_07025; 5'-nucleotidase: K6T13_05685.
Step 4: Adenosine => Inosine. Adenosine + H2O <=> Inosine + Ammonia (R01560, EC 3.5.4.4). Catalysed by adenosine deaminase: K6T13_02180, K6T13_04385; purine-nucleoside/S-methyl-5'-thioadenosine phosphorylase / adenosine deaminase: pgeF (K6T13_10635).
Step 5: Inosine <=> Hypoxanthine. Inosine + Orthophosphate <=> Hypoxanthine + alpha-D-Ribose 1-phosphate (R01863, EC 2.4.2.1). Catalysed by purine-nucleoside phosphorylase: K6T13_04455; purine-nucleoside phosphorylase: deoD (K6T13_05260); purine-nucleoside/S-methyl-5'-thioadenosine phosphorylase / adenosine deaminase: pgeF.
Step 6: Hypoxanthine => Xanthine. Hypoxanthine + NAD+ + H2O <=> Xanthine + NADH + H+ (R01768, EC 1.17.1.4). Catalysed by xanthine dehydrogenase small subunit: K6T13_03990; xanthine dehydrogenase large subunit: K6T13_03995.
Step 7: Xanthine => Urate. Xanthine + NAD+ + H2O <=> Urate + NADH + H+ (R02103, EC 1.17.1.4). Catalysed by xanthine dehydrogenase small subunit: K6T13_03990; xanthine dehydrogenase large subunit: K6T13_03995.

Guanine ribonucleotide biosynthesis, IMP => GDP,GTP (module M00050, complete in this genome):
Step 1: IMP => Xanthosine 5'-phosphate. IMP + NAD+ + H2O <=> Xanthosine 5'-phosphate + NADH + H+ (R01130, EC 1.1.1.205). Catalysed by IMP dehydrogenase: guaB (K6T13_03925), K6T13_03935.
Step 2: Xanthosine 5'-phosphate => GMP. ATP + Xanthosine 5'-phosphate + Ammonia <=> AMP + Diphosphate + GMP (R01230, EC 6.3.5.2). Catalysed by GMP synthase (glutamine-hydrolysing): guaA (K6T13_03955), K6T13_16685. Alternatively: ATP + Xanthosine 5'-phosphate + L-Glutamine + H2O <=> AMP + Diphosphate + GMP + L-Glutamate (R01231, EC 6.3.5.2). Catalysed by GMP synthase (glutamine-hydrolysing): guaA, K6T13_16685.
Step 3: GMP <=> GDP. ATP + GMP <=> ADP + GDP (R00332, EC 2.7.4.8). Catalysed by guanylate kinase: gmk (K6T13_07725).
Step 4: GDP <=> GTP. ATP + GDP <=> ADP + GTP (R00330, EC 2.7.4.6). Catalysed by nucleoside-diphosphate kinase: ndk (K6T13_12405).

Adenine ribonucleotide biosynthesis, IMP => ADP,ATP (module M00049, complete in this genome):
Step 1: IMP => N6-(1,2-Dicarboxyethyl)-AMP. GTP + IMP + L-Aspartate <=> GDP + Orthophosphate + N6-(1,2-Dicarboxyethyl)-AMP (R01135, EC 6.3.4.4). Catalysed by adenylosuccinate synthase: K6T13_15650.
Step 2: N6-(1,2-Dicarboxyethyl)-AMP => AMP. N6-(1,2-Dicarboxyethyl)-AMP <=> Fumarate + AMP (R01083, EC 4.3.2.2). Catalysed by adenylosuccinate lyase: purB.
Step 3: AMP <=> ADP. ATP + AMP <=> 2 ADP (R00127, EC 2.7.4.3). Catalysed by adenylate kinase: K6T13_14295.
Step 4: ADP <=> ATP. ATP + NDP <=> ADP + Nucleoside triphosphate (R00331, EC 2.7.4.6). Catalysed by nucleoside-diphosphate kinase: ndk.

Guanine ribonucleotide degradation, GMP => Urate (module M00959, complete in this genome):
Step 1: GMP => Guanosine. GMP + H2O <=> Guanosine + Orthophosphate (R01227, EC 3.1.3.5). Catalysed by 5'-nucleotidase: K6T13_07025; 5'-nucleotidase: K6T13_05685.
Step 2: Guanosine <=> Guanine. Guanosine + Orthophosphate <=> Guanine + alpha-D-Ribose 1-phosphate (R02147, EC 2.4.2.1). Catalysed by purine-nucleoside phosphorylase: K6T13_04455; purine-nucleoside phosphorylase: deoD; purine-nucleoside/S-methyl-5'-thioadenosine phosphorylase / adenosine deaminase: pgeF.
Step 3: Guanine => Xanthine. Guanine + H2O <=> Xanthine + Ammonia (R01676, EC 3.5.4.3). Catalysed by guanine deaminase: K6T13_11745.
Step 4: Xanthine => Urate. Reaction R02103 (K6T13_03990, K6T13_03995), as in step 7 of module M00958.

Purine degradation, xanthine => urea (module M00546, partly present):
Step 1: Xanthine => Urate. Reaction R02103 (K6T13_03990, K6T13_03995), as in step 7 of module M00958.
Step 2: Urate => 5-Hydroxyisourate. Urate + Oxygen + H2O <=> 5-Hydroxyisourate + Hydrogen peroxide (R02106, EC 1.7.3.3). Catalysed by urate oxidase: pucL (K6T13_03965).
Step 3: 5-Hydroxyisourate => 5-Hydroxy-2-oxo-4-ureido-2,5-dihydro-1H-imidazole-5-carboxylate. 5-Hydroxyisourate + H2O <=> 5-Hydroxy-2-oxo-4-ureido-2,5-dihydro-1H-imidazole-5-carboxylate (R06601, EC 3.5.2.17). Catalysed by 5-hydroxyisourate hydrolase: uraH (K6T13_03975).
Step 4: 5-Hydroxy-2-oxo-4-ureido-2,5-dihydro-1H-imidazole-5-carboxylate => (S)-Allantoin. 5-Hydroxy-2-oxo-4-ureido-2,5-dihydro-1H-imidazole-5-carboxylate <=> (S)-Allantoin + CO2 (R06604, EC 4.1.1.97). Catalysed by 2-oxo-4-hydroxy-4-carboxy-5-ureidoimidazoline decarboxylase: uraD (K6T13_03970).
Step 5: (S)-Allantoin <=> Allantoate. (S)-Allantoin + H2O <=> Allantoate (R02425, EC 3.5.2.5). Catalysed by allantoinase: allB (K6T13_03980).
Step 6: Allantoate <=> Urea. Reaction R02422. No gene is listed for this step.

Deoxyribonucleotide biosynthesis, ADP/GDP/CDP/UDP => dATP/dGTP/dCTP/dUTP (module M00053, partly present):
Step 1: ADP => dADP. dADP + Thioredoxin disulfide + H2O <=> Thioredoxin + ADP (R02017, EC 1.17.4.1). Catalysed by ribonucleoside-diphosphate reductase alpha chain: K6T13_03015.
Step 2: dADP <=> dATP. ATP + dADP <=> ADP + dATP (R01137, EC 2.7.4.6). Catalysed by nucleoside-diphosphate kinase: ndk.
Step 3: New starting compound: GDP => dGDP. dGDP + Thioredoxin disulfide + H2O <=> GDP + Thioredoxin (R02019, EC 1.17.4.1). Catalysed by ribonucleoside-diphosphate reductase alpha chain: K6T13_03015.
Step 4: dGDP <=> dGTP. ATP + dGDP <=> ADP + dGTP (R01857, EC 2.7.4.6). Catalysed by nucleoside-diphosphate kinase: ndk.
Step 5: New starting compound: CDP => dCDP. dCDP + Thioredoxin disulfide + H2O <=> Thioredoxin + CDP (R02024, EC 1.17.4.1). Catalysed by ribonucleoside-diphosphate reductase alpha chain: K6T13_03015.
Step 6: dCDP => dCTP. ATP + dCDP <=> ADP + dCTP (R02326, EC 2.7.4.6). Catalysed by nucleoside-diphosphate kinase: ndk.
Step 7: New starting compound: UDP => dUDP. dUDP + Thioredoxin disulfide + H2O <=> Thioredoxin + UDP (R02018, EC 1.17.4.1). Catalysed by ribonucleoside-diphosphate reductase alpha chain: K6T13_03015.
Step 8: dUDP => dUTP. ATP + dUDP <=> ADP + dUTP (R02331, EC 2.7.4.6). Catalysed by nucleoside-diphosphate kinase: ndk.

Further reactions:
D-Ribose 5-phosphate => 5-Phospho-alpha-D-ribose 1-diphosphate. ATP + D-Ribose 5-phosphate <=> AMP + 5-Phospho-alpha-D-ribose 1-diphosphate (R01049, EC 2.7.6.1). Catalysed by ribose-phosphate pyrophosphokinase: K6T13_03640.
1-(5'-Phosphoribosyl)-5-amino-4-imidazolecarboxamide <=> 5-Amino-4-imidazolecarboxyamide. 1-(5'-Phosphoribosyl)-5-amino-4-imidazolecarboxamide + Diphosphate <=> 5-Amino-4-imidazolecarboxyamide + 5-Phospho-alpha-D-ribose 1-diphosphate (R04378, EC 2.4.2.7). Catalysed by adenine phosphoribosyltransferase: K6T13_07505.
Hypoxanthine => IMP. IMP + Diphosphate <=> Hypoxanthine + 5-Phospho-alpha-D-ribose 1-diphosphate (R01132, EC 2.4.2.8). Catalysed by hypoxanthine phosphoribosyltransferase: hpt (K6T13_01465).
Adenine <=> Deoxyadenosine. Deoxyadenosine + Orthophosphate <=> Adenine + 2-Deoxy-D-ribose 1-phosphate (R02557, EC 2.4.2.1). Catalysed by purine-nucleoside phosphorylase: K6T13_04455; purine-nucleoside phosphorylase: deoD.
dAMP <=> dADP. ATP + dAMP <=> ADP + dADP (R01547, EC 2.7.4.3). Catalysed by adenylate kinase: K6T13_14295.
dAMP <=> Deoxyadenosine. dAMP + H2O <=> Deoxyadenosine + Orthophosphate (R02088, EC 3.1.3.5). Catalysed by 5'-nucleotidase: K6T13_07025; 5'-nucleotidase: K6T13_05685.
Deoxyadenosine => Deoxyinosine. Deoxyadenosine + H2O <=> Deoxyinosine + Ammonia (R02556, EC 3.5.4.4). Catalysed by adenosine deaminase: K6T13_02180, K6T13_04385.
Deoxyinosine <=> Hypoxanthine. Deoxyinosine + Orthophosphate <=> Hypoxanthine + 2-Deoxy-D-ribose 1-phosphate (R02748, EC 2.4.2.1). Catalysed by purine-nucleoside phosphorylase: K6T13_04455; purine-nucleoside phosphorylase: deoD.
AMP <=> Adenine. AMP + Diphosphate <=> Adenine + 5-Phospho-alpha-D-ribose 1-diphosphate (R00190, EC 2.4.2.7). Catalysed by adenine phosphoribosyltransferase: K6T13_07505.
Adenosine <=> AMP. ATP + Adenosine <=> ADP + AMP (R00185, EC 2.7.1.20). Catalysed by adenosine kinase: K6T13_11115.
Adenosine <=> Adenine. Adenosine + Orthophosphate <=> Adenine + alpha-D-Ribose 1-phosphate (R01561, EC 2.4.2.1). Catalysed by purine-nucleoside phosphorylase: K6T13_04455; purine-nucleoside phosphorylase: deoD; purine-nucleoside/S-methyl-5'-thioadenosine phosphorylase / adenosine deaminase: pgeF.
Xanthine => Xanthosine 5'-phosphate. Xanthosine 5'-phosphate + Diphosphate <=> Xanthine + 5-Phospho-alpha-D-ribose 1-diphosphate (R02142, EC 2.4.2.8). Catalysed by hypoxanthine phosphoribosyltransferase: hpt.
Xanthosine 5'-phosphate => Xanthosine. Xanthosine 5'-phosphate + H2O <=> Xanthosine + Orthophosphate (R02719, EC 3.1.3.5). Catalysed by 5'-nucleotidase: K6T13_07025; 5'-nucleotidase: K6T13_05685.
Xanthosine <=> Xanthine. Xanthosine + Orthophosphate <=> Xanthine + alpha-D-Ribose 1-phosphate (R02297, EC 2.4.2.1). Catalysed by purine-nucleoside phosphorylase: K6T13_04455; purine-nucleoside phosphorylase: deoD.
(S)-Ureidoglycine => (S)-Ureidoglycolate. (S)-Ureidoglycine + H2O <=> (S)-Ureidoglycolate + Ammonia (R05554, EC 3.5.3.26). Catalysed by (S)-ureidoglycine aminohydrolase: K6T13_03985.
Carbamoyl phosphate => HCO3- + Ammonia. ATP + Ammonia + HCO3- <=> ADP + Carbamoyl phosphate + H2O (R00150, EC 2.7.2.2). Catalysed by carbamate kinase: K6T13_05235.
ADP => P1,P4-Bis(5'-adenosyl)tetraphosphate. ADP + ATP <=> Orthophosphate + P1,P4-Bis(5'-adenosyl)tetraphosphate (R00126, EC 2.7.7.53). Catalysed by ATP adenylyltransferase: K6T13_07435.
ATP => 3',5'-Cyclic AMP. ATP <=> 3',5'-Cyclic AMP + Diphosphate (R00089, EC 4.6.1.1). Catalysed by adenylate cyclase: K6T13_00615, K6T13_04670.
3',5'-Cyclic AMP => AMP. 3',5'-Cyclic AMP + H2O <=> AMP (R00191, EC 3.1.4.53). Catalysed by 3',5'-cyclic-AMP phosphodiesterase: K6T13_02070.
Guanine => GMP. GMP + Diphosphate <=> Guanine + 5-Phospho-alpha-D-ribose 1-diphosphate (R01229, EC 2.4.2.8). Catalysed by hypoxanthine phosphoribosyltransferase: hpt.
dGTP => dGMP. dGTP + H2O <=> dGMP + Diphosphate (R01855, EC 3.6.1.-). Catalysed by XTP/dITP diphosphohydrolase: rdgB (K6T13_12920).
dGMP <=> Deoxyguanosine. dGMP + H2O <=> Deoxyguanosine + Orthophosphate (R01968, EC 3.1.3.5). Catalysed by 5'-nucleotidase: K6T13_07025; 5'-nucleotidase: K6T13_05685.
dGMP <=> dGDP. ATP + dGMP <=> ADP + dGDP (R02090, EC 2.7.4.8). Catalysed by guanylate kinase: gmk.
N6-Succino-2-amino-2'-deoxyadenylate => dZMP. N6-Succino-2-amino-2'-deoxyadenylate <=> dZMP + Fumarate (R12851, EC 4.3.2.2). Catalysed by adenylosuccinate lyase: purB.
dZMP => dZDP. dZMP + ATP <=> dZDP + ADP (R12852, EC 2.7.4.8). Catalysed by guanylate kinase: gmk.
dZDP => dZTP. dZDP + ATP <=> dZTP + ADP (R12853, EC 2.7.4.6). Catalysed by nucleoside-diphosphate kinase: ndk.
Deoxyguanosine <=> Guanine. Deoxyguanosine + Orthophosphate <=> Guanine + 2-Deoxy-D-ribose 1-phosphate (R01969, EC 2.4.2.1). Catalysed by purine-nucleoside phosphorylase: K6T13_04455; purine-nucleoside phosphorylase: deoD.
dGTP => Deoxyguanosine. dGTP + H2O <=> Deoxyguanosine + Triphosphate (R01856, EC 3.1.5.1). Catalysed by dGTPase: K6T13_06405.
GTP => Guanosine 3'-diphosphate 5'-triphosphate. ATP + GTP <=> AMP + Guanosine 3'-diphosphate 5'-triphosphate (R00429, EC 2.7.6.5). Catalysed by GTP diphosphokinase / guanosine-3',5'-bis(diphosphate) 3'-diphosphatase: K6T13_07510.
Guanosine 3'-diphosphate 5'-triphosphate <=> Guanosine 3',5'-bis(diphosphate). Guanosine 3'-diphosphate 5'-triphosphate + H2O <=> Guanosine 3',5'-bis(diphosphate) + Orthophosphate (R03409, EC 3.6.1.11, 3.6.1.40). Catalysed by exopolyphosphatase / guanosine-5'-triphosphate,3'-diphosphate pyrophosphatase: K6T13_01650, K6T13_03795.
Guanosine 3',5'-bis(diphosphate) <=> GDP. Guanosine 3',5'-bis(diphosphate) + H2O <=> GDP + Diphosphate (R00336, EC 3.1.7.2). Catalysed by GTP diphosphokinase / guanosine-3',5'-bis(diphosphate) 3'-diphosphatase: K6T13_07510.
GTP => 3',5'-Cyclic GMP. GTP <=> 3',5'-Cyclic GMP + Diphosphate (R00434, EC 4.6.1.1). Catalysed by adenylate cyclase: K6T13_00615, K6T13_04670.
IDP <=> ITP. ATP + IDP <=> ADP + ITP (R00722, EC 2.7.4.6). Catalysed by nucleoside-diphosphate kinase: ndk.
ITP => IMP. ITP + H2O <=> IMP + Diphosphate (R00720, EC 3.6.1.66). Catalysed by XTP/dITP diphosphohydrolase: rdgB.
alpha-D-Ribose 1-phosphate <=> D-Ribose 5-phosphate (R01057, EC 5.4.2.2). Catalysed by phosphoglucomutase: pgm (K6T13_16160).
XTP => Xanthosine 5'-phosphate. XTP + H2O <=> Xanthosine 5'-phosphate + Diphosphate (R02720, EC 3.6.1.66). Catalysed by XTP/dITP diphosphohydrolase: rdgB.
dIDP <=> dITP. ATP + dIDP <=> ADP + dITP (R03530, EC 2.7.4.6). Catalysed by nucleoside-diphosphate kinase: ndk.
dITP => 2'-Deoxyinosine 5'-phosphate. dITP + H2O <=> 2'-Deoxyinosine 5'-phosphate + Diphosphate (R03531, EC 3.6.1.66). Catalysed by XTP/dITP diphosphohydrolase: rdgB.
Sulfate => Adenylyl sulfate. ATP + Sulfate <=> Diphosphate + Adenylyl sulfate (R00529, EC 2.7.7.4). Catalysed by sulfate adenylyltransferase subunit 1: cysN (K6T13_15180); sulfate adenylyltransferase subunit 2: cysD (K6T13_15175).
Adenylyl sulfate => P1,P4-Bis(5'-adenosyl)tetraphosphate. Adenylyl sulfate + ATP <=> Sulfate + P1,P4-Bis(5'-adenosyl)tetraphosphate (R01618, EC 2.7.7.53). Catalysed by ATP adenylyltransferase: K6T13_07435.

Modules complete in this genome:
De novo purine biosynthesis, PRPP + glutamine => IMP (M00048)
Adenine ribonucleotide biosynthesis, IMP => ADP,ATP (M00049)
Guanine ribonucleotide biosynthesis, IMP => GDP,GTP (M00050)
PRPP biosynthesis, ribose-5P => PRPP (M00005)
Guanine ribonucleotide degradation, GMP => Urate (M00959)
Adenine ribonucleotide degradation, AMP => Urate (M00958)
